Thiamine diphosphate biosynthesis in Gemmobacter lutimaris

Class: Cofactor biosynthesis. Proteins placed by automatic annotation (unreviewed entries).

Sub-pathway: thiamine phosphate from 4-amino-2-methyl-5-diphosphomethylpyrimidine and 4-methyl-5-(2-phosphoethyl)-thiazole
Step 1 of 1: thiamine phosphate synthase (EC 2.5.1.3). Genes: D2N39_12315 (A0A398BP54)
  2-(2-carboxy-4-methylthiazol-5-yl)ethyl phosphate + 4-amino-2-methyl-5-(diphosphooxymethyl)pyrimidine + 2 H(+) = thiamine phosphate + CO2 + diphosphate [RHEA:47848]
  2-[(2R,5Z)-2-carboxy-4-methylthiazol-5(2H)-ylidene]ethyl phosphate + 4-amino-2-methyl-5-(diphosphooxymethyl)pyrimidine + 2 H(+) = thiamine phosphate + CO2 + diphosphate [RHEA:47844]
  4-methyl-5-(2-phosphooxyethyl)-thiazole + 4-amino-2-methyl-5-(diphosphooxymethyl)pyrimidine + H(+) = thiamine phosphate + diphosphate [RHEA:22328]

Not placed at a step:
Member: phosphomethylpyrimidine synthase (EC 4.1.99.17). Genes: thiC (D2N39_12335, A0A398BSV0)
  5-amino-1-(5-phospho-beta-D-ribosyl)imidazole + S-adenosyl-L-methionine = 4-amino-2-methyl-5-(phosphooxymethyl)pyrimidine + CO + 5'-deoxyadenosine + formate + L-methionine + 3 H(+) [RHEA:24840]
Member: thiazole synthase (EC 2.8.1.10). Genes: thiG (D2N39_12320, A0A398BLV6)
  [ThiS sulfur-carrier protein]-C-terminal-Gly-aminoethanethioate + 2-iminoacetate + 1-deoxy-D-xylulose 5-phosphate = [ThiS sulfur-carrier protein]-C-terminal Gly-Gly + 2-[(2R,5Z)-2-carboxy-4-methylthiazol-5(2H)-ylidene]ethyl phosphate + 2 H2O + H(+) [RHEA:26297]
Other members. Genes: D2N39_12305 (A0A398BM36)
